Organism: Carpinus fangiana. Proteins placed by automatic annotation (unreviewed entries).

Sub-pathway: allantoate from (S)-allantoin
Step 1 of 1: allantoinase (EC 3.5.2.5). Genes: FH972_021133 (A0A5N6KNM6)
  (S)-allantoin + H2O = allantoate + H(+) [RHEA:17029]

Pathway: (S)-allantoin degradation (nitrogen metabolism) in Carpinus fangiana.
